Organism: Propionispora vibrioides. Proteins placed by automatic annotation (unreviewed entries).

Member: N-acetylglucosaminyldiphosphoundecaprenol N-acetyl-beta-D-mannosaminyltransferase (EC 2.4.1.187). Genes: SAMN04490178_101135 (A0A1H8NKM7)
  UDP-N-acetyl-alpha-D-mannosamine + N-acetyl-alpha-D-glucosaminyl-di-trans,octa-cis-undecaprenyl diphosphate = N-acetyl-beta-D-mannosaminyl-(1->4)-N-acetyl-alpha-D-glucosaminyl di-trans,octa-cis-undecaprenyl diphosphate + UDP + H(+) [RHEA:16053]

Pathway: teichoic acid biosynthesis (cell wall biogenesis) in Propionispora vibrioides.
